One subsystem of EMBL GEMs Erwinia mallotivora BT MARDI, a genome-scale metabolic model of Erwinia mallotivora BT MARDI: 9 reactions and 13 genes.
The model file names no subsystems; reactions are grouped by the subsystem or pathway that their identifiers have in BiGG, VMH, KEGG or MetaCyc, so a group may be only a fragment of its pathway.

- Nicotinamide adenine dinucleotide phosphate + D-Serine <-> 2-Aminomalonate semialdehyde + H+ + Nicotinamide adenine dinucleotide phosphate - reduced in the cytosol. D-serine dehydrogenase, encoded by WP_034935938.1.
- Nicotinamide adenine dinucleotide phosphate + L-Serine <-> 2-Aminomalonate semialdehyde + H+ + Nicotinamide adenine dinucleotide phosphate - reduced in the cytosol. L-serine dehydrogenase (EC 1.1.1.276), encoded by WP_034935938.1 or WP_034941454.1.
- ATP + (R)-Glycerate -> D-Glycerate 2-phosphate + ADP + H+ in the cytosol. Glycerate kinase (EC 2.7.1.31), encoded by WP_034938508.1.
- 3-Phospho-D-glycerate + Nicotinamide adenine dinucleotide -> 3-Phosphohydroxypyruvate + H+ + Nicotinamide adenine dinucleotide - reduced in the cytosol. Phosphoglycerate dehydrogenase (EC 1.1.1.95), encoded by WP_034937193.1 or serA [WP_034940073_1] or WP_052018639.1.
- 3-Phosphohydroxypyruvate + L-Glutamate -> 2-Oxoglutarate + O-Phospho-L-serine in the cytosol. Phosphoserine transaminase (EC 2.6.1.52), encoded by WP_034941172.1.
- H2O + O-Phospho-L-serine -> Phosphate + L-Serine in the cytosol. Phosphoserine phosphatase (L-serine) (EC 3.1.3.3), encoded by serB [WP_034939655_1] or OCH36_RS14790 [WP_034941303_1].
- L-Serine + 5,6,7,8-Tetrahydrofolate <-> Glycine + H2O + 5,10-Methylenetetrahydrofolate in the cytosol. Glycine hydroxymethyltransferase, reversible (EC 2.1.2.1), encoded by glyA [WP_034938372_1].
- Acetyl-CoA + Glycine <-> L-2-Amino-3-oxobutanoate + Coenzyme A in the cytosol. Glycine C-acetyltransferase (EC 2.3.1.37), encoded by WP_034935515.1.
- L-Serine -> Ammonium + Pyruvate in the cytosol. L-serine deaminase (EC 4.3.1.19), encoded by OCH36_RS21670 [WP_034933185_1] or WP_034938971.1.

Subsystem: Glycine and Serine Metabolism